A KEGG organism pathway
Organism: Desulfofundulus kuznetsovii (Prokaryotes > Bacteria > Clostridia > Desulfofundulus)
Projected from a reference pathway through KEGG orthologs, so not all of it need apply to this organism.

Reactions
* di-trans,poly-cis-Undecaprenyl diphosphate => di-trans,poly-cis-Undecaprenyl phosphate. di-trans,poly-cis-Undecaprenyl diphosphate + H2O <=> di-trans,poly-cis-Undecaprenyl phosphate + Orthophosphate (R05627, EC 3.6.1.27). Catalysed by undecaprenyl-diphosphatase: Desku_2397.
* UDP-N-acetyl-D-glucosamine + di-trans,poly-cis-Undecaprenyl phosphate => N-Acetyl-alpha-D-glucosaminyl-diphospho-ditrans,octacis-undecaprenol. UDP-N-acetyl-D-glucosamine + di-trans,poly-cis-Undecaprenyl phosphate <=> N-Acetyl-alpha-D-glucosaminyl-diphospho-ditrans,octacis-undecaprenol + UMP (R12859, EC 2.7.8.33). Catalysed by UDP-GlcNAc:undecaprenyl-phosphate/decaprenyl-phosphate GlcNAc-1-phosphate transferase: Desku_3369.
* N-Acetyl-alpha-D-glucosaminyl-diphospho-ditrans,octacis-undecaprenol + UDP-N-acetyl-D-mannosamine => N-Acetyl-beta-D-mannosaminyl-(1->4)-N-acetyl-alpha-D-glucosaminyl-diphospho-ditrans,octacis-undecaprenol. UDP-N-acetyl-D-mannosamine + N-Acetyl-alpha-D-glucosaminyl-diphospho-ditrans,octacis-undecaprenol <=> N-Acetyl-beta-D-mannosaminyl-(1->4)-N-acetyl-alpha-D-glucosaminyl-diphospho-ditrans,octacis-undecaprenol + UDP (R06129, EC 2.4.1.187). Catalysed by N-acetylglucosaminyldiphosphoundecaprenol N-acetyl-beta-D-mannosaminyltransferase: Desku_3378.
* UDP-D-glucose + 1,2-Diacyl-sn-glycerol => beta-Glc-DAG. UDP-D-glucose + 1,2-Diacyl-sn-glycerol <=> UDP + beta-Glc-DAG (R12898, EC 2.4.1.315). Catalysed by processive 1,2-diacylglycerol beta-glucosyltransferase: Desku_2549.
* UDP-D-glucose + beta-Glc-DAG => Glc2-DAG. UDP-D-glucose + beta-Glc-DAG <=> UDP + Glc2-DAG (R12899, EC 2.4.1.315). Catalysed by processive 1,2-diacylglycerol beta-glucosyltransferase: Desku_2549.
* UDP-D-glucose + 1,2-Diacyl-sn-glycerol => alpha-Glc-DAG. UDP-D-glucose + 1,2-Diacyl-sn-glycerol <=> UDP + alpha-Glc-DAG (R12902, EC 2.4.1.337). Catalysed by 1,2-diacylglycerol 3-alpha-glucosyltransferase: Desku_1386.

Other genes on the map
* Desku_3376: cell envelope-related transcriptional attenuator [K01005; EC 2.7.8.-]

Name of this pathway: Teichoic acid biosynthesis - Desulfofundulus kuznetsovii
KEGG pathway dku00552
Class: Metabolism > Glycan biosynthesis and metabolism

Teichoic acids (TAs) are a class of cell surface glycopolymers found in the cell wall of Gram-positive bacteria. They are anionic polymers consisting of glycerol phosphate (GroP) or ribitol phosphate (RboP) repeat units linked by phosphodiester bonds. There are two types of teichoic acids: wall teichoic acid (WTA), which is attached to peptidoglycan by a disaccharide linkage unit, and lipoteichoic acid (LTA), which is attached to the plasma membrane by the Glc-DAG anchor. The repat units of both WTA and LTA may further be modified by glycosyl residues and/or D-alanine esters, generating structural variations.
